Sesquiterpenoid and triterpenoid biosynthesis - Lysinibacillus agricola
KEGG pathway lagr00909
Organism: Lysinibacillus agricola (Prokaryotes > Bacteria > Bacilli > Lysinibacillus)
Genes are placed on KEGG's reference pathway by orthology. The organism may not use every step.
Class: Metabolism > Metabolism of terpenoids and polyketides

Reactions:
- trans,trans-Farnesyl diphosphate => Presqualene diphosphate. 2 trans,trans-Farnesyl diphosphate <=> Diphosphate + Presqualene diphosphate (R00702, EC 2.5.1.21). Catalysed by farnesyl-diphosphate farnesyltransferase: FJQ98_09425.
- Presqualene diphosphate => Squalene. Presqualene diphosphate + NADPH + H+ <=> Diphosphate + Squalene + NADP+ (R02872, EC 2.5.1.21). Catalysed by farnesyl-diphosphate farnesyltransferase: FJQ98_09425.
